Fatty acid biosynthesis in Pseudomonas laurylsulfativorans

Class: Lipid metabolism. Proteins placed by automatic annotation (unreviewed entries).

Member: enoyl-[acyl-carrier-protein] reductase (NADH) (EC 1.3.1.9). Genes: B0D71_04360 (A0A2S3VVU9)
  a 2,3-saturated acyl-[ACP] + NAD(+) = a (2E)-enoyl-[ACP] + NADH + H(+) [RHEA:10240]
Member: 3-hydroxyacyl-[acyl-carrier-protein] dehydratase (EC 4.2.1.59); trans-2-decenoyl-[acyl-carrier-protein] isomerase (EC 5.3.3.14). Genes: fabA (B0D71_28075, A0A2S3VGM3)
  a (3R)-hydroxyacyl-[ACP] = a (2E)-enoyl-[ACP] + H2O [RHEA:13097]
  (3R)-hydroxydecanoyl-[ACP] = (2E)-decenoyl-[ACP] + H2O [RHEA:41860]
  (2E)-decenoyl-[ACP] = (3Z)-decenoyl-[ACP] [RHEA:23568]
Member: 3-oxoacyl-[acyl-carrier-protein] reductase (EC 1.1.1.100). Genes: fabG (B0D71_24410, A0A2S3VIP9)
  a (3R)-hydroxyacyl-[ACP] + NADP(+) = a 3-oxoacyl-[ACP] + NADPH + H(+) [RHEA:17397]
Member: beta-ketoacyl-[acyl-carrier-protein] synthase I (EC 2.3.1.41). Genes: B0D71_28080 (A0A2S3VG69)
  a fatty acyl-[ACP] + malonyl-[ACP] + H(+) = a 3-oxoacyl-[ACP] + holo-[ACP] + CO2 [RHEA:22836]
  (3Z)-decenoyl-[ACP] + malonyl-[ACP] + H(+) = 3-oxo-(5Z)-dodecenoyl-[ACP] + holo-[ACP] + CO2 [RHEA:54940]
Member: beta-ketoacyl-[acyl-carrier-protein] synthase I (EC 2.3.1.41); beta-ketoacyl-[acyl-carrier-protein] synthase II (EC 2.3.1.179). Genes: B0D71_23915 (A0A2S3VIG5), B0D71_24400 (A0A2S3VIU0)
  a fatty acyl-[ACP] + malonyl-[ACP] + H(+) = a 3-oxoacyl-[ACP] + holo-[ACP] + CO2 [RHEA:22836]
  (9Z)-hexadecenoyl-[ACP] + malonyl-[ACP] + H(+) = 3-oxo-(11Z)-octadecenoyl-[ACP] + holo-[ACP] + CO2 [RHEA:55040]
Other members. Genes: B0D71_25705 (A0A2S3VHL5), B0D71_25720 (A0A2S3VHZ1), acpP (B0D71_24405, A0A2S3VIW5), B0D71_25130 (A0A2S3VIZ0)
